Menaquinone biosynthesis in Altererythrobacter epoxidivorans

Class: Quinol/quinone metabolism. Proteins placed by automatic annotation (unreviewed entries).

Sub-pathway: menaquinol from 1,4-dihydroxy-2-naphthoate
Step 2 of 2: demethylmenaquinone methyltransferase (EC 2.1.1.163); 2-methoxy-6-polyprenyl-1,4-benzoquinol methylase (EC 2.1.1.201). Genes: ubiE (AMC99_00241, A0A0M5L6G2)
  a 2-demethylmenaquinol + S-adenosyl-L-methionine = a menaquinol + S-adenosyl-L-homocysteine + H(+) [RHEA:42640]
  a 2-methoxy-6-(all-trans-polyprenyl)benzene-1,4-diol + S-adenosyl-L-methionine = a 5-methoxy-2-methyl-3-(all-trans-polyprenyl)benzene-1,4-diol + S-adenosyl-L-homocysteine + H(+) [RHEA:28286]
